Organism: Setaria viridis
Source: MapMan bin assignment (PLAZA 5.0)

Genes assigned to this bin (1):
- LOC117852031 (protein HOMOLOG OF MAMMALIAN LYST-INTERACTING PROTEIN 5)

MapMan bin: Vesicle trafficking > endocytic trafficking > ESCRT-mediated sorting > VPS4-VTA1 ESCRT-disassembly complex > regulatory component VTA1
Identifier: 22.4.1.4.2
Parent bin: Vesicle trafficking > endocytic trafficking > ESCRT-mediated sorting > VPS4-VTA1 ESCRT-disassembly complex
